D-glycero-D-manno-heptose 7-phosphate biosynthesis in Rhizobacter gummiphilus

Class: Carbohydrate biosynthesis. Proteins placed by automatic annotation (unreviewed entries).

Sub-pathway: D-glycero-alpha-D-manno-heptose 7-phosphate and D-glycero-beta-D-manno-heptose 7-phosphate from sedoheptulose 7-phosphate
Step 1 of 1: D-sedoheptulose-7-phosphate isomerase (EC 5.3.1.28). Genes: gmhA (A4W93_28060, A0A1W6LIL4)
  2 D-sedoheptulose 7-phosphate = D-glycero-alpha-D-manno-heptose 7-phosphate + D-glycero-beta-D-manno-heptose 7-phosphate [RHEA:27489]
